MapMan bin: Protein translocation > peroxisome > importomer translocation system > receptor polyubiquitination system > Pex10 component
Species: Galdieria sulphuraria
Database: MapMan bin assignment (Mercator4 X4, Ensembl Plants 39)
Identifier: 23.4.1.4.2
Parent bin: Protein translocation > peroxisome > importomer translocation system > receptor polyubiquitination system

Genes assigned to this bin (1):
- Gasu_53710 (peroxisomal membrane protein peroxin10)
